Organism: Thermoanaerobacter thermohydrosulfuricus WC1. Proteins placed by automatic annotation (unreviewed entries).

Member: UDP-N-acetylglucosamine diphosphorylase (EC 2.7.7.23); glucosamine-1-phosphate N-acetyltransferase (EC 2.3.1.157). Genes: glmU (TthWC1_0673, M8CRH0)
  N-acetyl-alpha-D-glucosamine 1-phosphate + UTP + H(+) = UDP-N-acetyl-alpha-D-glucosamine + diphosphate [RHEA:13509]
  alpha-D-glucosamine 1-phosphate + acetyl-CoA = N-acetyl-alpha-D-glucosamine 1-phosphate + CoA + H(+) [RHEA:13725]

Pathway: LPS lipid A biosynthesis (bacterial outer membrane biogenesis) in Thermoanaerobacter thermohydrosulfuricus WC1.
